One subsystem of AGORA2 Faecalibacterium prausnitzii ERR2221188, a genome-scale metabolic model of Faecalibacterium prausnitzii ERR2221188, version 2.01: 8 reactions and 9 genes.

1. acyl-carrier protein synthase, EC 2.7.8.7
   apoprotein + CoA → acyl carrier protein + H+ + adenosine 3,5-bismonophosphate(4-)  (cytosol)
   Genes: ERR2221188.contigs.RAST.CDS.387

2. 2 dehydropantoate 2 reductase, EC 1.1.1.169
   2-Dehydropantoate + H+ + NADPH ⇌ NADP+ + (R)-Pantoate  (cytosol)
   Genes: ERR2221188.contigs.RAST.CDS.438 or (ERR2221188.contigs.RAST.CDS.172 or ERR2221188.contigs.RAST.CDS.2418)

3. Pantothenate Kinase, EC 2.7.1.33
   ATP + (R)-Pantothenate → D-4-Phosphopantothenate + ADP + H+  (cytosol)
   Genes: ERR2221188.contigs.RAST.CDS.3175 or ERR2221188.contigs.RAST.CDS.741

4. Phosphopantothenate-Cysteine Ligase, EC 6.3.2.-, 6.3.2.5
   D-4-Phosphopantothenate + ATP + L-cysteine → N-((R)-4-Phosphopantothenoyl)-L-cysteine + AMP + H+ + Diphosphate  (cytosol)
   Genes: ERR2221188.contigs.RAST.CDS.740

5. Phosphopantothenoylcysteine Decarboxylase, EC 4.1.1.36
   N-((R)-4-Phosphopantothenoyl)-L-cysteine + H+ → CO2 + Pantetheine 4-phosphate  (cytosol)
   Genes: ERR2221188.contigs.RAST.CDS.740 and ERR2221188.contigs.RAST.CDS.740

6. Phosphopantetheine Adenylyltransferase (Ec 2.7.7.3)
   ATP + H+ + Pantetheine 4-phosphate → Dephospho-CoA + Diphosphate  (cytosol)
   Genes: ERR2221188.contigs.RAST.CDS.2556

7. Dephospho Coenzyme A Kinase, EC 2.7.1.24
   ATP + Dephospho-CoA → ADP + CoA + H+  (cytosol)
   Genes: ERR2221188.contigs.RAST.CDS.2531

8. (R)-4-Phosphopantothenate:L-Cysteine Ligase Ec:6.3.2.5
   D-4-Phosphopantothenate + CTP + L-cysteine → N-((R)-4-Phosphopantothenoyl)-L-cysteine + CMP + H+ + Diphosphate  (cytosol)
   Genes: ERR2221188.contigs.RAST.CDS.740

Subsystem: CoA synthesis